Reactions without an EC number in the metabolic network seed_Opt208964_1 of Pseudomonas aeruginosa (strain ATCC 15692 / DSM 22644 / CIP 104116 / JCM 14847 / LMG 12228 / 1C / PRS 101 / PAO1)

- H(+) (translocated) <=> H(+) [extracellular region]
- H(+) (translocated) <=> H(+) [cytoplasm]
- aldehyde dehydrogenase (glyoxylate, NAD) (rxn05734): NADH + 2 H(+) + oxalate <=> NAD(+) + glyoxylate + H2O [cytoplasm]. Genes: peg.220 or peg.367 or peg.1984 or peg.4021 or peg.4188 or peg.5309
- Glycolate oxidase (rxn08655): ubiquinol-8 + glyoxylate <=> ubiquinone-8 + glycolate [cytoplasm]. Genes: peg.5350 and peg.5351 and peg.5352
- Glycolate oxidase (rxn08657): 2-demethylmenaquinone-8 + glycolate => 2-demethylmenaquinol-8 + glyoxylate [cytoplasm]. Genes: peg.5350 and peg.5351 and peg.5352
- heptosyltransferase III (LPS core synthesis) (rxn08712): ADP-L-glycero-beta-D-manno-heptose + phospho-heptosyl-heptosyl-Kdo2-lipidA <=> ADP + H(+) + inner core oligosaccharide-lipid A [cytoplasm]
- thiazole phosphate synthesis (rxn09310): ATP + L-tyrosine + 1-deoxy-D-xylulose 5-phosphate + L-cysteine => 4-hydroxybenzyl alcohol + L-alanine + diphosphate + AMP + CO2 + H(+) + 4-methyl-5-(2-phosphooxyethyl)-thiazole + H2O [cytoplasm]. Genes: peg.3813
- R06063 (rxn04132): (S)-5-hydroxyisourate + H2O => (R)-allantoin + CO2 [cytoplasm]
- R06605 (rxn04457): (S)-2-oxo-4-hydroxy-4-carboxy-5-ureidoimidazoline + H(+) => (R)-allantoin + CO2 [cytoplasm]
- R06064 (rxn04133): (S)-5-hydroxyisourate + H2O => CO2 + allantoin [cytoplasm]
- NCAIR synthetase and NCAIR mutase (rxn05229): hydrogencarbonate + 5-amino-1-(5-phospho-beta-D-ribosyl)imidazole + ATP => ADP + H(+) + 5-amino-1-(5-phospho-D-ribosyl)imidazole-4-carboxylate + phosphate [cytoplasm]. Genes: peg.5422 and peg.5423
- 1,4-alpha-glucan-branching enzyme (rxn05740): alpha-D-glucose 1-phosphate + glycogen(n-1) <=> Glycogen + phosphate [cytoplasm]. Genes: peg.2144
- rhamnosyltransferase I (LPS core biosynthesis) (rxn09225): inner core oligosaccharide-lipid A with Kdo(III) (E. coli) + dTDP-beta-L-rhamnose <=> dTDP + inner core oligosaccharide lipid A [cytoplasm]
- fatty-acid--CoA ligase (octadecenoate) (rxn09448): CoA + ATP + octadecenoate => (9Z)-octadecenoyl-CoA + diphosphate + AMP [cytoplasm]. Genes: peg.1618 or peg.2557 or (peg.3299 and peg.3300) or peg.3859
- fatty-acid--CoA ligase (hexadecenoate), peroxisomal (rxn09450): CoA + ATP + hexadecenoate => diphosphate + AMP + hexadecenoyl-CoA [cytoplasm]. Genes: peg.1618 or peg.2557 or (peg.3299 and peg.3300) or peg.3859
- 4-amino-5-hydroxymethyl-2-methylpyrimidine synthetase (rxn09997): 2 4-amino-5-hydroxymethyl-2-methylpyrimidine + 2 H(+) + 2 glycolaldehyde + O2 + 2 phosphate <=> 2 5-amino-1-(5-phospho-beta-D-ribosyl)imidazole + 2 H2O [cytoplasm]. Genes: peg.4970
- FMN-dependent monooxygenase (hexanesulfonate) (rxn10067): FMNH2 + 1-hexanesulfonic acid + O2 => FMN + sulfite + hexanal + H2O [cytoplasm]. Genes: (peg.2598 and peg.2600) or peg.3444
- palmitoyl-cardiolipin synthase (rxn10334): Palmitoylcardiolipin (B. subtilis) + glycerol <=> 2 Phosphatidylglycerol dihexadecanoyl [cytoplasm]. Genes: peg.2155 or peg.5307 or peg.5391
- myristoyl-cardiolipin synthase (rxn10335): 2 Phosphatidylglycerol ditetradecanoyl <=> Myristoylcardiolipin (B. subtilis) + glycerol [cytoplasm]. Genes: peg.2155 or peg.5307 or peg.5391
- stearoyl-cardiolipin synthase (rxn10336): Stearoylcardiolipin (B. subtilis) + glycerol <=> 2 Phosphatidylglycerol dioctadecanoyl [cytoplasm]. Genes: peg.2155 or peg.5307 or peg.5391
- isoheptadecanoyl-cardiolipin synthase (rxn10337): 2 Diisoheptadecanoylphosphatidylglycerol <=> Isoheptadecanoylcardiolipin (B. subtilis) + glycerol [cytoplasm]. Genes: peg.2155 or peg.5307 or peg.5391
- anteisoheptadecanoyl-cardiolipin synthase (rxn10338): 2 Dianteisoheptadecanoylphosphatidylglycerol <=> Anteisoheptadecanoylcardiolipin (B. subtilis) + glycerol [cytoplasm]. Genes: peg.2155 or peg.5307 or peg.5391
- isotetradecanoyl-cardiolipin synthase (rxn10339): Isotetradecanoylcardiolipin (B. subtilis) + glycerol <=> 2 Diisotetradecanoylphosphatidylglycerol [cytoplasm]. Genes: peg.2155 or peg.5307 or peg.5391
- isopentadecanoyl-cardiolipin synthase (rxn10340): 2 Diisopentadecanoylphosphatidylglycerol <=> Isopentadecanoylcardiolipin (B. subtilis) + glycerol [cytoplasm]. Genes: peg.2155 or peg.5307 or peg.5391
- anteisopentadecanoyl-cardiolipin synthase (rxn10341): 2 Dianteisopentadecanoylphosphatidylglycerol <=> Anteisopentadecanoylcardiolipin (B. subtilis) + glycerol [cytoplasm]. Genes: peg.2155 or peg.5307 or peg.5391
- isohexadecanoyl-cardiolipin synthase (rxn10342): 2 Diisohexadecanoylphosphatidylglycerol <=> Isohexadecanoylcardiolipin (B. subtilis) + glycerol [cytoplasm]. Genes: peg.2155 or peg.5307 or peg.5391
- 2-octaprenyl-6-methoxyphenol hydroxylase (rxn12224): 2-methoxy-6-(all-trans-octaprenyl)phenol + O2 => 6-methoxy-2-all-trans-octaprenyl-1,4-benzoquinone + H2O [cytoplasm]. Genes: peg.5220
- methionyl aminopeptidase (rxn12634): glycine + L-glutamate <=> Gly glu L + H2O [cytoplasm]. Genes: peg.2748 or peg.3830 or peg.3083 or peg.3323 or peg.3657
- methionyl aminopeptidase (rxn12636): L-alanine + L-methionine <=> Met L ala L + H2O [cytoplasm]. Genes: peg.2748 or peg.3830 or peg.3083 or peg.3323 or peg.3657
- methionyl aminopeptidase (rxn12638): Gly pro L + H2O => L-proline + glycine [cytoplasm]. Genes: peg.2748 or peg.3830 or peg.3083 or peg.3323 or peg.3657
- methionyl aminopeptidase (rxn12640): L-alanine + L-glutamate <=> Ala L glu L + H2O [cytoplasm]. Genes: peg.2748 or peg.3830 or peg.3083 or peg.3323 or peg.3657
- methionyl aminopeptidase (rxn12644): L-alanine + L-threonine <=> Ala L Thr L + H2O [cytoplasm]. Genes: peg.2748 or peg.3830 or peg.3083 or peg.3323 or peg.3657
- methionyl aminopeptidase (rxn12645): L-asparagine + glycine <=> Gly asn L + H2O [cytoplasm]. Genes: peg.2748 or peg.3830 or peg.3083 or peg.3323 or peg.3657
- LPS heptose kinase II (LPS core synthesis) (rxn08709): ADP + H(+) + phospho-heptosyl-phospho-heptosyl-heptosyl-Kdo2-lipidA <=> ATP + inner core oligosaccharide-lipid A [cytoplasm]
- DNA synthesis (rxn05294): 3102.3 diphosphate + 1000 DNA <=> 884 dATP + 669.2 dGTP + 668.4 dCTP + 880.7 dTTP [cytoplasm]. Genes: (peg.1 and peg.1530 and peg.1533 and peg.2 and peg.3011 and peg.3168 and peg.3640 and peg.3988 and peg.4232 and peg.4961 and peg.4964 and peg.5047 and peg.578) or (peg.1 and peg.1530 and peg.1533 and peg.2 and peg.3011 and peg.3168 and peg.3640 and peg.3988 and peg.4232 and peg.4961 and peg.4964 and peg.5047 and peg.578 and peg.670)
- mRNA synthesis (rxn05295): 633.1 UTP + 949.6 GTP + 585.3 CTP + 770.6 ATP <=> 2938.6 diphosphate + 1000 mRNA [cytoplasm]. Genes: peg.2626 and peg.3742 and peg.4238 and peg.4270 and peg.4743 and peg.577 and peg.771
- Protein synthesis (B. subtilis) (rxn05296): 505.1 L-alanine + 154.6 L-histidine + 280.1 L-asparagine + 304.1 L-proline + 611.4 L-lysine + 655.5 L-leucine + 280.1 L-aspartate + 510.7 L-isoleucine + 102.8 L-tryptophan + 580.7 L-valine + 209.7 L-tyrosine + 352.6 L-threonine + 772.3 glycine + 492.8 L-glutamine + 409.1 L-serine + 107.3 L-cysteine + 214.5 L-methionine + 365.3 L-arginine + 492.8 L-glutamate + 332.9 L-phenylalanine <=> 1000 Protein [cytoplasm]. Genes: (peg.1796 and peg.18 and peg.2612 and peg.2739 and peg.2740 and peg.2741 and peg.2742 and peg.2744 and peg.3134 and peg.3600 and peg.3601 and peg.3638 and peg.3656 and peg.3700 and peg.3744 and peg.3833 and peg.4137 and peg.4237 and peg.4239 and peg.4240 and peg.4241 and peg.4242 and peg.4244 and peg.4245 and peg.4247 and peg.4248 and peg.4250 and peg.4251 and peg.4252 and peg.4253 and peg.4254 and peg.4255 and peg.4256 and peg.4257 and peg.4258 and peg.4259 and peg.4264 and peg.4267 and peg.4271 and peg.4272 and peg.4273 and peg.4433 and peg.4439 and peg.4482 and peg.4484 and peg.4560 and peg.4563 and peg.4567 and peg.4568 and peg.4739 and peg.4931 and peg.5046 and peg.5312 and peg.5313 and peg.5567 and peg.580 and peg.8 and peg.9 and peg.957) or (peg.1796 and peg.18 and peg.2612 and peg.2739 and peg.2740 and peg.2741 and peg.2742 and peg.2744 and peg.3134 and peg.3600 and peg.3601 and peg.3638 and peg.3656 and peg.3700 and peg.3744 and peg.3833 and peg.4237 and peg.4239 and peg.4240 and peg.4241 and peg.4242 and peg.4244 and peg.4245 and peg.4247 and peg.4248 and peg.4250 and peg.4251 and peg.4252 and peg.4253 and peg.4254 and peg.4255 and peg.4256 and peg.4257 and peg.4258 and peg.4259 and peg.4264 and peg.4267 and peg.4271 and peg.4272 and peg.4273 and peg.4433 and peg.4439 and peg.4482 and peg.4484 and peg.4560 and peg.4563 and peg.4567 and peg.4568 and peg.4739 and peg.4931 and peg.5046 and peg.5312 and peg.5313 and peg.5567 and peg.580 and peg.669 and peg.8 and peg.9 and peg.957) or (peg.1796 and peg.18 and peg.2612 and peg.2739 and peg.2740 and peg.2741 and peg.2742 and peg.2744 and peg.3134 and peg.3638 and peg.3656 and peg.3700 and peg.3744 and peg.3833 and peg.4137 and peg.4237 and peg.4239 and peg.4240 and peg.4241 and peg.4242 and peg.4244 and peg.4245 and peg.4246 and peg.4247 and peg.4248 and peg.4249 and peg.4250 and peg.4251 and peg.4252 and peg.4253 and peg.4254 and peg.4255 and peg.4256 and peg.4257 and peg.4258 and peg.4259 and peg.4260 and peg.4261 and peg.4262 and peg.4263 and peg.4264 and peg.4267 and peg.4271 and peg.4272 and peg.4273 and peg.4433 and peg.4439 and peg.4482 and peg.4484 and peg.4560 and peg.4563 and peg.4567 and peg.4568 and peg.4739 and peg.4931 and peg.5046 and peg.5312 and peg.5313 and peg.5567 and peg.580 and peg.8 and peg.9 and peg.957) or (peg.1796 and peg.18 and peg.2612 and peg.2739 and peg.2740 and peg.2741 and peg.2742 and peg.2744 and peg.3134 and peg.3638 and peg.3656 and peg.3700 and peg.3744 and peg.3833 and peg.4137 and peg.4237 and peg.4239 and peg.4240 and peg.4241 and peg.4242 and peg.4244 and peg.4245 and peg.4247 and peg.4248 and peg.4250 and peg.4251 and peg.4252 and peg.4253 and peg.4254 and peg.4255 and peg.4256 and peg.4257 and peg.4258 and peg.4259 and peg.4264 and peg.4267 and peg.4271 and peg.4272 and peg.4273 and peg.4433 and peg.4439 and peg.4482 and peg.4484 and peg.4560 and peg.4563 and peg.4567 and peg.4568 and peg.4739 and peg.4931 and peg.5046 and peg.5048 and peg.5312 and peg.5313 and peg.5567 and peg.580 and peg.8 and peg.9 and peg.957) or (peg.1796 and peg.18 and peg.2612 and peg.2739 and peg.2740 and peg.2741 and peg.2742 and peg.2744 and peg.3134 and peg.3638 and peg.3656 and peg.3700 and peg.3744 and peg.3833 and peg.4237 and peg.4239 and peg.4240 and peg.4241 and peg.4242 and peg.4244 and peg.4245 and peg.4246 and peg.4247 and peg.4248 and peg.4249 and peg.4250 and peg.4251 and peg.4252 and peg.4253 and peg.4254 and peg.4255 and peg.4256 and peg.4257 and peg.4258 and peg.4259 and peg.4260 and peg.4261 and peg.4262 and peg.4263 and peg.4264 and peg.4267 and peg.4271 and peg.4272 and peg.4273 and peg.4433 and peg.4439 and peg.4482 and peg.4484 and peg.4560 and peg.4563 and peg.4567 and peg.4568 and peg.4739 and peg.4931 and peg.5046 and peg.5312 and peg.5313 and peg.5567 and peg.580 and peg.669 and peg.8 and peg.9 and peg.957) or (peg.1796 and peg.18 and peg.2612 and peg.2739 and peg.2740 and peg.2741 and peg.2742 and peg.2744 and peg.3134 and peg.3638 and peg.3656 and peg.3700 and peg.3744 and peg.3833 and peg.4237 and peg.4239 and peg.4240 and peg.4241 and peg.4242 and peg.4244 and peg.4245 and peg.4247 and peg.4248 and peg.4250 and peg.4251 and peg.4252 and peg.4253 and peg.4254 and peg.4255 and peg.4256 and peg.4257 and peg.4258 and peg.4259 and peg.4264 and peg.4267 and peg.4271 and peg.4272 and peg.4273 and peg.4433 and peg.4439 and peg.4482 and peg.4484 and peg.4560 and peg.4563 and peg.4567 and peg.4568 and peg.4739 and peg.4931 and peg.5046 and peg.5048 and peg.5312 and peg.5313 and peg.5567 and peg.580 and peg.669 and peg.8 and peg.9 and peg.957)
- glucosyltransferase I (LPS core synthesis) (rxn08618): UDP + galactosyl-inner core polysaccharide-lipid A <=> UDP-alpha-D-glucose + inner core oligosaccharide lipid A [cytoplasm]. Genes: peg.5007
- Peptidoglycan subunit synthesis (rxn10199): di-trans,octa-cis-undecaprenyl diphosphate + Peptidoglycan polymer (n subunits) <=> di-trans,octa-cis-undecaprenyl diphospho-[N-acetyl-alpha-D-glucosaminyl-(1->4)]-N-acetyl-alpha-D-muramoyl-L-alanyl-D-glutamyl-meso-2,6-diaminopimeloyl-D-alanyl-D-alanine + Peptidoglycan polymer (n-1 subunits) [cytoplasm]. Genes: peg.4698
- heptosyltransferase IV (LPS core synthesis) (rxn08713): ADP-L-glycero-beta-D-manno-heptose + glucosyl-glucosyl-galactosyl-glucosyl-inner core oligosaccharide lipid A + 3 H(+) <=> ADP + Core oligosaccharide lipid A [cytoplasm]
- 3-deoxy-D-manno-octulosonic acid transferase III (LPS core biosynthesis) (rxn08954): CMP + inner core oligosaccharide-lipid A with Kdo(III) (E. coli) + H(+) <=> CMP-3-deoxy-beta-D-manno-octulosonate + phospho-heptosyl-phospho-heptosyl-heptosyl-Kdo2-lipidA [cytoplasm]
- (rxn11544): 2 ADP + diphosphate + Hydrogenobyrinate diamide + H(+) + 2 L-glutamate <=> 2 ATP + Hydrogenobyrinate + 2 L-glutamine + H2O [cytoplasm]. Genes: peg.1274
- succinate dehyrdogenase (rxn10126): FADH2 + ubiquinone-8 + 2 H(+) => FAD + ubiquinol-8 [cytoplasm]. Genes: peg.1582 and peg.1583 and peg.1584 and peg.1585
- (S,S)-Butane-2,3-diol:NAD+ oxidoreductase (rxn02632): NADH + H(+) + (S)-Acetoin <=> NAD(+) + (S,S)-butane-2,3-diol [cytoplasm]. Genes: peg.4152
- [Acyl-carrier-protein] acetyltransferase (rxn05458): hexadecanoyl-CoA + ACP <=> CoA + palmitoyl-[acyl-carrier protein] [cytoplasm]. Genes: peg.2968
- [Acyl-carrier-protein] acetyltransferase (rxn05457): tetradecanoyl-CoA + ACP <=> CoA + myristoyl-[acyl-carrier protein] [cytoplasm]. Genes: peg.2968
- galactosyltransferase I (LPS core synthesis) (rxn08583): UDP + galactosyl-glucosyl-inner core oligosaccharide lipid A + H(+) <=> UDP-alpha-D-glucose + galactosyl-inner core polysaccharide-lipid A [cytoplasm]
- glucosyltransferase II (LPS core synthesis) (rxn08619): UDP + glucosyl-galactosyl-glucosyl-inner core oligosaccharide lipid A + H(+) <=> UDP-alpha-D-glucose + galactosyl-glucosyl-inner core oligosaccharide lipid A [cytoplasm]
- glucosyltransferase III (LPS core synthesis) (rxn08620): UDP + glucosyl-glucosyl-galactosyl-glucosyl-inner core oligosaccharide lipid A + H(+) <=> UDP-alpha-D-glucose + glucosyl-galactosyl-glucosyl-inner core oligosaccharide lipid A [cytoplasm]
- O-acetyl-L-homoserine acetate-lyase (L-homocysteine forming) (rxn06078): thiosulfate + O-acetyl-L-homoserine + Thioredoxin <=> L-homocysteine + acetate + sulfite + trdox [cytoplasm]. Genes: peg.3107 or peg.5022
- R03314 (rxn02374): L-glutamate 5-semialdehyde => (S)-1-pyrroline-5-carboxylate + H(+) + H2O [cytoplasm]
- LPS heptose kinase I (LPS core synthesis) (rxn08708): ADP + H(+) + phospho-heptosyl-heptosyl-Kdo2-lipidA <=> heptosyl-heptosyl-kdo2-lipidA + ATP [cytoplasm]. Genes: peg.5006
- Glycolate oxidase (rxn08656): menaquinone-8 + glycolate => menaquinol-8 + glyoxylate [cytoplasm]. Genes: peg.5350 and peg.5351 and peg.5352
- 2C-methyl-D-erythritol 2,4 cyclodiphosphate dehydratase (rxn05293): 2-C-methyl-D-erythritol 2,4-cyclic diphosphate + NADH => NAD(+) + (2E)-4-hydroxy-3-methylbut-2-enyl diphosphate + H2O [cytoplasm]. Genes: peg.3802
- (rxn11545): 2 Precorrin 3A + 2 H(+) + O2 <=> 2 Precorrin 3B [cytoplasm]. Genes: peg.2906
- RXN0-5061.c (rxn08711): ADP-L-glycero-beta-D-manno-heptose + L-alpha-D-Hep-(1->5)-[alpha-Kdo-(2->4)]-alpha-Kdo-(2->6)-lipid A (E. coli) <=> ADP + heptosyl-heptosyl-kdo2-lipidA + H(+) [cytoplasm]. Genes: peg.5009
- S-adenosylmethione:2-demethylmenaquinone methyltransferase (rxn10094): S-adenosyl-L-methionine + 2-demethylmenaquinone-8 => S-adenosyl-L-homocysteine + menaquinone-8 + H(+) [cytoplasm]. Genes: peg.5060
- FMNH2-dependent monooxygenase (ethanesulfonate) (rxn08469): FMNH2 + H(+) + ethane-1-sulfonate + O2 => FMN + sulfite + acetaldehyde + H2O [cytoplasm]. Genes: (peg.2598 and peg.2600) or peg.3444
- FMNH2-dependent monooxygenase (sulfoacetate) (rxn08471): FMNH2 + sulfoacetate + H(+) + O2 => FMN + glyoxylate + sulfite + H2O [cytoplasm]. Genes: (peg.2598 and peg.2600) or peg.3444
- aldehyde dehydrogenase (aminoacetaldehyde, NAD) (rxn05735): NADH + 2 H(+) + glycine <=> NAD(+) + aminoacetaldehyde + H2O [cytoplasm]. Genes: peg.220 or peg.367 or peg.1984 or peg.4021 or peg.4188 or peg.5309
- R04175 (rxn02916): 6-amino-2-oxohexanoate => Delta(1)-piperideine-2-carboxylate + H2O [cytoplasm]
- (bio00022): 6.27825213460573e-06 GMP + 5.66764905917026e-06 CDP + 5.15357658214801e-06 GDP + 7.05815923207228e-06 CMP + 4.37062937062937e-06 GTP + 4.73484848484849e-06 CTP + 5.13030987071619e-06 (6S)-5,6,7,8-tetrahydrofolate + 1.43934596119523e-06 adenosylcob(III)alamin + 2.52525252525253e-05 putrescine + 1.29132231404959e-05 diphosphate + 2.97477391718229e-06 CoA + 1.53562653562654e-05 spermidine + 5.68181818181818e-05 Ca(2+) + 5.69605832763728e-06 S-adenosyl-L-methionine + 4.82532329666088e-06 (6R)-10-formyltetrahydrofolate + 4.97314501690869e-06 (6S)-5-methyl-5,6,7,8-tetrahydrofolate + 2.50300360432519e-06 siroheme + 2.90258910948566e-06 FAD + 6.76406926406926e-05 di-trans,octa-cis-undecaprenyl diphosphate + 3.4331227684702e-06 NAD(+) + 3.06710833026623e-06 NADP(+) + 6.56857593273778e-06 AMP + 3.13047833708991e-06 ubiquinone-8 + 3.7015102161682e-06 heme b + 40.0000045093795 ATP + 4.05844155844156e-05 Fe(2+) + 4.05844155844156e-05 Fe(3+) + 3.4965034965035e-05 Zn(2+) + 9.23872875092387e-06 pyridoxal 5'-phosphate + 4.13223140495868e-05 Mn(2+) + 5.37287771330325e-06 thiamine diphosphate + 6.04448742746615e-06 riboflavin + 1.49844162071446e-05 Core oligosaccharide lipid A + 7.42721330956625e-06 glutathione + 1.1125945705385e-05 Dianteisoheptadecanoylphosphatidylglycerol + 1.1125945705385e-05 Diisoheptadecanoylphosphatidylglycerol + 2.36742424242424e-05 sulfate + 0.05 mRNA + 5.92697961119014e-06 Anteisoheptadecanoylcardiolipin (B. subtilis) + 5.92697961119014e-06 Isoheptadecanoylcardiolipin (B. subtilis) + 0.025 DNA + 5.6999544003648e-06 Stearoylcardiolipin (B. subtilis) + 9.46969696969697e-05 Mg(2+) + 1.15901715345387e-05 Dianteisoheptadecanoylphosphatidylethanolamine + 1.15901715345387e-05 Diisoheptadecanoylphosphatidylethanolamine + 3.60750360750361e-05 Cu(2+) + 0.5 Protein + 1.11557340473003e-05 phosphatidylethanolamine dioctadecanoyl + 6.49350649350649e-05 chloride + 1.07250107250107e-05 Phosphatidylglycerol dioctadecanoyl + 6.36618283677107e-06 ACP + 3.15338042381433e-05 Peptidoglycan polymer (n subunits) + 3.85208012326656e-05 Co(2+) + 5.82750582750583e-05 K(+) + 40 H2O => biomass + 39.9999946524064 ADP + 1.43934596119523e-06 Cobinamide + 1.43934596119523e-06 5,6-dimethylbenzimidazole + 6.36618283677107e-06 Apoprotein [acyl carrier protein] + 3.15338042381433e-05 Peptidoglycan polymer (n-1 subunits) + 39.9999763257576 phosphate [cytoplasm]
